Pathway: Pathogenic Escherichia coli infection - Pseudescherichia vulneris
KEGG pathway pvj05130
Organism: Pseudescherichia vulneris (Prokaryotes > Bacteria > Enterobacteria > Pseudescherichia)
Genes are placed on KEGG's reference pathway by orthology. The organism may not use every step.
Only part of this genome's gene assignments is listed here.
Class: Human Diseases > Infectious disease: bacterial

Genes:
- gapA (LMA04_03825): glyceraldehyde-3-phosphate dehydrogenase [K00134; EC 1.2.1.12]
- gap (LMA04_16610): type I glyceraldehyde-3-phosphate dehydrogenase [K00134; EC 1.2.1.12]
